Organism: Triticum aestivum
Source: MapMan bin assignment (PLAZA 5.0)

Subunit alpha (6):
- LOC123085068 (protein transport protein Sec61 subunit alpha)
- LOC123092987 (protein transport protein Sec61 subunit alpha)
- LOC123098261 (protein transport protein Sec61 subunit alpha)
- LOC123103542 (protein transport protein Sec61 subunit alpha)
- LOC123111756 (protein transport protein Sec61 subunit alpha)
- LOC542844 (protein transport protein Sec61 subunit alpha)

Subunit beta (12):
- LOC123061342 (protein transport protein Sec61 subunit beta)
- LOC123069928 (protein transport protein Sec61 subunit beta)
- LOC123078395 (protein transport protein Sec61 subunit beta)
- LOC123086346 (protein transport protein Sec61 subunit beta)
- LOC123091698 (protein transport protein Sec61 subunit beta)
- LOC123096658 (protein transport protein Sec61 subunit beta-like)
- LOC123103234 (protein transport protein Sec61 subunit beta)
- LOC123106344 (protein transport protein Sec61 subunit beta)
- LOC123110125 (protein transport protein Sec61 subunit beta)
- LOC123111425 (protein transport protein Sec61 subunit beta)
- LOC123119135 (protein transport protein Sec61 subunit beta)
- LOC123120539 (protein transport protein Sec61 subunit beta)

Subunit gamma (24):
- LOC123146931 (protein transport protein Sec61 subunit gamma-like)
- LOC123069931 (protein transport protein Sec61 subunit gamma-like)
- LOC123107412 (protein transport protein Sec61 subunit gamma-like)
- TraesCS7A03G1026100
- LOC123099271 (protein transport protein Sec61 subunit gamma)
- LOC123135244 (protein transport protein Sec61 subunit gamma-like)
- LOC123039814 (protein transport protein Sec61 subunit gamma-like)
- LOC123089907 (protein transport protein Sec61 subunit gamma-like)
- LOC123185678 (protein transport protein Sec61 subunit gamma-like)
- LOC123178953 (protein transport protein Sec61 subunit gamma-like)
- LOC123185579 (protein transport protein Sec61 subunit gamma-like)
- LOC123149407 (protein transport protein Sec61 subunit gamma)
- LOC123176950 (protein transport protein Sec61 subunit gamma-like)
- LOC123160789 (protein transport protein Sec61 subunit gamma)
- TraesCS3B03G0208000
- LOC123134148 (protein transport protein Sec61 subunit gamma-like)
- LOC123163126 (protein transport protein Sec61 subunit gamma-like)
- LOC123147788 (protein transport protein Sec61 subunit gamma-like)
- LOC123162945 (protein transport protein Sec61 subunit gamma-like)
- LOC123132504 (protein transport protein Sec61 subunit gamma)
- LOC123184440 (protein transport protein Sec61 subunit gamma-like)
- LOC123136576 (protein transport protein Sec61 subunit gamma)
- LOC123167343 (protein transport protein Sec61 subunit gamma)
- LOC123178854 (protein transport protein Sec61 subunit gamma-like)

MapMan bin: Protein translocation > endoplasmic reticulum > co-translational insertion system > Sec61 subcomplex
Identifier: 23.3.1.3
Parent bin: Protein translocation > endoplasmic reticulum > co-translational insertion system
Child terms with annotated genes: Protein translocation > endoplasmic reticulum > co-translational insertion system > Sec61 subcomplex > subunit alpha (6); Protein translocation > endoplasmic reticulum > co-translational insertion system > Sec61 subcomplex > subunit beta (12); Protein translocation > endoplasmic reticulum > co-translational insertion system > Sec61 subcomplex > subunit gamma (24)
